Organism: Chlamydomonas reinhardtii
Source: MapMan bin assignment (PLAZA 5.0)

Genes assigned to this bin (1):
- CHLRE_12g516200v5 (uncharacterized protein)

MapMan bin: Protein biosynthesis > translation elongation > eEF2 mRNA-translocation factor activity > mRNA-translocation factor (eEF2)
Identifier: 17.5.2.1
Parent bin: Protein biosynthesis > translation elongation > eEF2 mRNA-translocation factor activity
